Protein glycosylation in Tessaracoccus aquimaris

Class: Protein modification. Proteins placed by automatic annotation (unreviewed entries).

Other members. Genes: BW730_11345 (A0A1Q2CTA1)
